A KEGG organism pathway
Organism: Natator depressus (flatback sea turtle) (Eukaryotes > Animals > Reptiles > Testudines)
Derived from the reference map by orthology, which does not show that the pathway is active here.
Only part of this genome's gene assignments is listed here.

## Genes
- NEU1 (141998102): sialidase-1 [K01186; EC 3.2.1.18]
- MAN2C1 (141995138): alpha-mannosidase [K01191; EC 3.2.1.24]
- MANBA (141986309): beta-mannosidase [K01192; EC 3.2.1.25]
- GBA1 (141977334): glucosylceramidase [K01201; EC 3.2.1.45]
- 141977335: glucosylceramidase [K01201; EC 3.2.1.45]
- FUCA1 (141974707): alpha-L-fucosidase [K01206; EC 3.2.1.51]
- FUCA2 (141984952): alpha-L-fucosidase [K01206; EC 3.2.1.51]
- ENGASE (141999028): mannosyl-glycoprotein endo-beta-N-acetylglucosaminidase [K01227; EC 3.2.1.96]
- AGA (141985889): N4-(beta-N-acetylglucosaminyl)-L-asparaginase [K01444; EC 3.5.1.26]
- GLB1 (141982913): beta-galactosidase [K12309; EC 3.2.1.23]
- MAN2B1 (141975209): lysosomal alpha-mannosidase [K12311; EC 3.2.1.24]
- MAN2B2 (141986792): epididymis-specific alpha-mannosidase [K12312; EC 3.2.1.24]
- 141981153: sialidase-3-like [K12357; EC 3.2.1.18]
- 141994713: hexosaminidase [K14459; EC 3.2.1.52]
- HEXD (141998966): hexosaminidase [K14459; EC 3.2.1.52]
- GBA2 (141987133): non-lysosomal glucosylceramidase [K17108; EC 3.2.1.45]

Name of this pathway: Other glycan degradation - Natator depressus (flatback sea turtle)
KEGG pathway nds00511
Class: Metabolism > Glycan biosynthesis and metabolism
